Organism: Hydrogenobaculum sp. 3684, genome GCF_000213785.1 (Aquificota); 4 of 9 orthologous groups of one pathway present.

- UbiA, 4-hydroxybenzoate polyprenyltransferase (COG0382; EC 2.5.1.39): HYD3684_RS05175 (WP_015419624.1, 283 aa), HYD3684_RS07320 (WP_015420021.1, 288 aa)
  an all-trans-polyprenyl diphosphate + 4-hydroxybenzoate = a 4-hydroxy-3-(all-trans-polyprenyl)benzoate + diphosphate
- UbiD, 3-polyprenyl-4-hydroxybenzoate decarboxylase catalytic subunit (COG0043; EC 4.1.1.98): HYD3684_RS06335 (WP_015419846.1, 482 aa)
  a 4-hydroxy-3-(all-trans-polyprenyl)benzoate + H(+) = a 2-(all-trans-polyprenyl)phenol + CO2
- UbiX, 3-polyprenyl-4-hydroxybenzoate decarboxylase partner subunit (COG0163; EC 2.5.1.129): HYD3684_RS07480 (WP_015420050.1, 187 aa)
  dimethylallyl phosphate + FMNH2 = prenylated FMNH2 + phosphate
- UbiG, 2-polyprenyl-6-hydroxyphenol methylase (COG2227; EC 2.1.1.222): HYD3684_RS07785 (WP_015420110.1, 332 aa)
  a 3-(all-trans-polyprenyl)benzene-1,2-diol + S-adenosyl-L-methionine = a 2-methoxy-6-(all-trans-polyprenyl)phenol + S-adenosyl-L-homocysteine + H(+)
Not found in this genome: UbiC (COG3161), UbiH (COG0654), AarF (COG0661), COQ7 (COG2941), COQ4 (COG5031)

Pathway or system: Ubiquinone biosynthesis.
